Nucleotide Metabolism in Erythrobacter vulgaris
Subsystem of EMBL GEMs Erythrobacter vulgaris, a genome-scale metabolic model of Erythrobacter vulgaris. It holds 3 reactions and 3 genes.
The model file names no subsystems; reactions are grouped by the subsystem or pathway that their identifiers have in BiGG, VMH, KEGG or MetaCyc, so a group may be only a fragment of its pathway.

1. Adenylate kinase (Inorganic triphosphate), EC 2.7.4.3
   AMP + Inorganic triphosphate <=> ADP + Diphosphate  (cytosol)
   Genes: WP_040963581.1

2. CTP synthase  NH3, EC 6.3.4.2
   ATP + Ammonium + UTP => ADP + CTP + 2 H+ + Phosphate  (cytosol)
   Genes: WP_040963851.1

3. 5-Methylcytosine aminohydrolase, EC 3.5.4.1
   H+ + H2O + 5-Methylcytosine <=> Ammonium + Thymine  (cytosol)
   Genes: WP_040964515.1

Genes: WP_040963581.1, WP_040963851.1, WP_040964515.1